Dimethylallyl diphosphate biosynthesis in Bacteroides caccae CL03T12C61

Class: Isoprenoid biosynthesis. Proteins placed by automatic annotation (unreviewed entries).

Sub-pathway: dimethylallyl diphosphate from (2E)-4-hydroxy-3-methylbutenyl diphosphate
Step 1 of 1: 4-hydroxy-3-methylbut-2-enyl diphosphate reductase (EC 1.17.7.4). Genes: ispH (HMPREF1061_04197, I9PJC1)
  isopentenyl diphosphate + 2 oxidized [2Fe-2S]-[ferredoxin] + H2O = (2E)-4-hydroxy-3-methylbut-2-enyl diphosphate + 2 reduced [2Fe-2S]-[ferredoxin] + 2 H(+) [RHEA:24488]
  dimethylallyl diphosphate + 2 oxidized [2Fe-2S]-[ferredoxin] + H2O = (2E)-4-hydroxy-3-methylbut-2-enyl diphosphate + 2 reduced [2Fe-2S]-[ferredoxin] + 2 H(+) [RHEA:24825]
